CDP-diacylglycerol biosynthesis in Phocaeicola vulgatus ATCC 8482

Class: Phospholipid metabolism. Proteins placed by automatic annotation (unreviewed entries).

Sub-pathway: CDP-diacylglycerol from sn-glycerol 3-phosphate
Step 3 of 3: phosphatidate cytidylyltransferase (EC 2.7.7.41). Genes: BVU_1919 (A6L1M9)
  a 1,2-diacyl-sn-glycero-3-phosphate + CTP + H(+) = a CDP-1,2-diacyl-sn-glycerol + diphosphate [RHEA:16229]
